Choline metabolism in cancer - Myotis brandtii (Brandt's bat)
KEGG pathway myb05231
Organism: Myotis brandtii (Brandt's bat) (Eukaryotes > Animals > Mammals > Chiroptera)
Projected from a reference pathway through KEGG orthologs, so not all of it need apply to this organism.
Class: Human Diseases > Cancer: overview

## Interactions and regulation (reference wiring, genes placed by orthology)
  EGF group (EGF, PDGFA, PDGFB, PDGFD, PDGFC) activates EGFR/PDGFRA/PDGFRB.
  EGFR/PDGFRA/PDGFRB activates GRB2 and PIK3CA group (PIK3CA, PIK3CD, PIK3CB, PIK3R1, PIK3R2, PIK3R3).
  GRB2 activates SOS1/SOS2.
  SOS1/SOS2 activates HRAS/KRAS/NRAS.
  HRAS/KRAS/NRAS activates RAF1 and RALGDS.
  HRAS/KRAS/NRAS indirectly activates PLD1/PLD2 and PLCG1.
  RAF1 indirectly activates PLD1/PLD2 and CHKA/CHKB.
  RAF1 activates MAP2K1/MAP2K2 by phosphorylation.
  MAP2K1/MAP2K2 activates MAPK1/MAPK3 by phosphorylation.
  MAPK1/MAPK3 inhibits PCYT1A/PCYT1B by phosphorylation.
  MAPK1/MAPK3 induces expression of PLA2G4D group (PLA2G4D, PLA2G4F, PLA2G4A, PLA2G4E).
  RALGDS activates MAPK8/MAPK9/MAPK10.
  RALGDS indirectly activates PLD1/PLD2 and CHKA/CHKB.
  MAPK8/MAPK9/MAPK10 inhibits PCYT1A/PCYT1B by phosphorylation.
  MAPK8/MAPK9/MAPK10 induces expression of PLA2G4D group.
  PIK3CA group activates Phosphatidylinositol-3,4,5-trisphosphate.
  PIK3CA group indirectly activates CHKA/CHKB and PLD1/PLD2.
  Phosphatidylinositol-3,4,5-trisphosphate activates PDPK1.
  PDPK1 activates AKT1/AKT2/AKT3.
  AKT1/AKT2/AKT3 inhibits TSC1/TSC2 by phosphorylation.
  RHEB activates MTOR.
  MTOR activates RPS6KB2/RPS6KB1 by phosphorylation.
  MTOR inhibits EIF4EBP1 by phosphorylation.
  SP1 indirectly activates SLC5A7 group (SLC5A7, SLC44A1, SLC44A5, SLC44A2, SLC44A4, SLC44A3, SLC22A2, SLC22A3, SLC22A4, SLC22A5).
  HIF1A indirectly activates CHKA/CHKB.
  Phosphatidate activates RAF1, MTOR, PIP5K1B/PIP5K1C/PIP5K1A and RAC1/RAC2/RAC3.
  RAC1/RAC2/RAC3 indirectly activates WASF1/WASF2/WASF3.
  PIP5K1B/PIP5K1C/PIP5K1A indirectly activates WAS.
  JUN/FOS indirectly activates CHKA/CHKB.
  SP1 indirectly activates PLD1/PLD2.
  SP1 indirectly activates PCYT1A/PCYT1B.
  Diacylglycerol activates PRKCA/PRKCB/PRKCG.

## Genes
  PIP5K1B (102250383): phosphatidylinositol-4-phosphate 5-kinase type 1 beta [K00889; EC 2.7.1.68]
  PIP5K1C (102256140): phosphatidylinositol-4-phosphate 5-kinase type 1 gamma [K00889; EC 2.7.1.68]
  PIP5K1A (102261636): phosphatidylinositol-4-phosphate 5-kinase type 1 alpha [K00889; EC 2.7.1.68]
  DGKD (102238850): diacylglycerol kinase delta [K00901; EC 2.7.1.107]
  DGKK (102240822): diacylglycerol kinase kappa [K00901; EC 2.7.1.107]
  DGKE (102244943): diacylglycerol kinase epsilon [K00901; EC 2.7.1.107]
  DGKI (102245595): diacylglycerol kinase iota [K00901; EC 2.7.1.107]
  DGKZ (102246856): diacylglycerol kinase zeta [K00901; EC 2.7.1.107]
  DGKB (102253513): diacylglycerol kinase beta [K00901; EC 2.7.1.107]
  DGKA (102254715): diacylglycerol kinase alpha [K00901; EC 2.7.1.107]
  DGKH (102254924): diacylglycerol kinase eta [K00901; EC 2.7.1.107]
  DGKQ (102255385): diacylglycerol kinase theta [K00901; EC 2.7.1.107]
  DGKG (102262940): diacylglycerol kinase gamma [K00901; EC 2.7.1.107]
  PIK3CA (102239669): phosphatidylinositol-4,5-bisphosphate 3-kinase catalytic subunit alpha [K00922; EC 2.7.1.153]
  PIK3CD (102252921): phosphatidylinositol-4,5-bisphosphate 3-kinase catalytic subunit delta [K00922; EC 2.7.1.153]
  PIK3CB (102260487): phosphatidylinositol-4,5-bisphosphate 3-kinase catalytic subunit beta [K00922; EC 2.7.1.153]
  PCYT1A (102246457): phosphate cytidylyltransferase 1, choline, alpha [K00968; EC 2.7.7.15]
  PCYT1B (102256261): phosphate cytidylyltransferase 1, choline, beta [K00968; EC 2.7.7.15]
  CHPT1 (102257668): choline phosphotransferase 1 [K00994; EC 2.7.8.2]
  PLPP3 (102248875): phospholipid phosphatase 3 [K01080; EC 3.1.3.4, 3.1.3.113, 3.1.3.114, 3.1.3.115]
  PLPP1 (102250749): phospholipid phosphatase 1 [K01080; EC 3.1.3.4, 3.1.3.113, 3.1.3.114, 3.1.3.115]
  PLPP2 (102258225): phospholipid phosphatase 2 [K01080; EC 3.1.3.4, 3.1.3.113, 3.1.3.114, 3.1.3.115]
  PLD1 (102239050): phospholipase D1 [K01115; EC 3.1.4.4]
  PLD2 (102264100): phospholipase D2 [K01115; EC 3.1.4.4]
  PLCG1 (102248243): phospholipase C gamma 1 [K01116; EC 3.1.4.11]
  PIK3R1 (102242302): phosphoinositide-3-kinase regulatory subunit 1 [K02649]
  PIK3R2 (102253405): phosphoinositide-3-kinase regulatory subunit 2 [K02649]
  PIK3R3 (102258430): phosphoinositide-3-kinase regulatory subunit 3 [K02649]
  PRKCA (102260557): protein kinase C alpha [K02677; EC 2.7.11.13]
  HRAS (102263667): HRas proto-oncogene, GTPase [K02833]
  SOS1 (102252301): SOS Ras/Rac guanine nucleotide exchange factor 1 [K03099]
  SOS2 (102259408): SOS Ras/Rho guanine nucleotide exchange factor 2 [K03099]
  EGF (102264252): epidermal growth factor [K04357]
  PDGFA (102253551): platelet derived growth factor subunit A [K04359]
  EGFR (102257758): epidermal growth factor receptor [K04361; EC 2.7.10.1]
  PDGFRA (102255326): platelet derived growth factor receptor alpha [K04363; EC 2.7.10.1]
  GRB2 (102241832): growth factor receptor bound protein 2 [K04364]
  RAF1 (102254003): Raf-1 proto-oncogene, serine/threonine kinase [K04366; EC 2.7.11.1]
  MAP2K1 (102240696): mitogen-activated protein kinase kinase 1 [K04368; EC 2.7.12.2]
  MAP2K2 (102245571): mitogen-activated protein kinase kinase 2 [K04369; EC 2.7.12.2]
  MAPK1 (102245641): mitogen-activated protein kinase 1 [K04371; EC 2.7.11.24]
  MAPK3 (102255250): mitogen-activated protein kinase 3 [K04371; EC 2.7.11.24]
  FOS (102246307): Fos proto-oncogene, AP-1 transcription factor subunit [K04379]
  RAC1 (102259160): ras-related C3 botulinum toxin substrate 1 (rho family, small GTP binding protein Rac1) [K04392]
  MAPK8 (102246292): mitogen-activated protein kinase 8 [K04440; EC 2.7.11.24]
  MAPK9 (102259984): mitogen-activated protein kinase 9 [K04440; EC 2.7.11.24]
  MAPK10 (102263026): mitogen-activated protein kinase 10 [K04440; EC 2.7.11.24]
  JUN (102260808): Jun proto-oncogene, AP-1 transcription factor subunit [K04448]
  AKT1 (102251050): RAC-alpha serine/threonine-protein kinase [K04456; EC 2.7.11.1]
  AKT2 (102254191): AKT serine/threonine kinase 2 [K04456; EC 2.7.11.1]
  AKT3 (102254864): AKT serine/threonine kinase 3 [K04456; EC 2.7.11.1]
  SP1 (102256096): Sp1 transcription factor [K04684]
  RPS6KB2 (102245108): ribosomal protein S6 kinase B2 [K04688; EC 2.7.11.1]
  RPS6KB1 (102253735): ribosomal protein S6 kinase B1 [K04688; EC 2.7.11.1]
  PDGFRB (102241145): platelet derived growth factor receptor beta [K05089; EC 2.7.10.1]
  PDGFD (102240259): platelet derived growth factor D [K05450]
  PDGFC (102248385): platelet derived growth factor C [K05450]
  WAS (102242874): Wiskott-Aldrich syndrome [K05747]
  WASF2 (102257954): WAS protein family member 2 [K05748]
  WASF1 (102249211): WAS protein family member 1 [K05753]
  WASF3 (102242858): WAS protein family member 3 [K06083]
  LYPLA1 (102248678): lysophospholipase I [K06128; EC 3.1.1.5]
  PDPK1 (102262391): 3-phosphoinositide dependent protein kinase 1 [K06276; EC 2.7.11.1]
  SLC44A1 (102254454): solute carrier family 44 member 1 [K06515]
  MTOR (102241670): mechanistic target of rapamycin [K07203; EC 2.7.11.1]
  EIF4EBP1 (102250463): eukaryotic translation initiation factor 4E binding protein 1 [K07205]
  TSC1 (102245381): tuberous sclerosis 1 [K07206]
  TSC2 (102253389): tuberous sclerosis 2 [K07207]
  RHEB (102257160): Ras homolog enriched in brain [K07208]
  KRAS (102244940): KRAS proto-oncogene, GTPase [K07827]
  NRAS (102247606): neuroblastoma RAS viral oncogene homolog [K07828]
  RAC2 (102239988): ras-related C3 botulinum toxin substrate 2 (rho family, small GTP binding protein Rac2) [K07860]
  RAC3 (102249503): ras-related C3 botulinum toxin substrate 3 (rho family, small GTP binding protein Rac3) [K07861]
  SLC22A2 (102261214): solute carrier family 22 member 2 [K08199]
  SLC22A3 (102260224): solute carrier family 22 member 3 [K08200]
  SLC22A4 (102242743): solute carrier family 22 member 4 [K08202]
  SLC22A5 (102243051): solute carrier family 22 member 5 [K08202]
  HIF1A (102245337): hypoxia inducible factor 1 alpha subunit [K08268]
  RALGDS (102240340): ral guanine nucleotide dissociation stimulator [K08732]
  CHKA (102247532): choline kinase alpha [K14156; EC 2.7.1.32, 2.7.1.82]
  CHKB (102257809): choline kinase beta [K14156; EC 2.7.1.32, 2.7.1.82]
  SLC5A7 (102240263): solute carrier family 5 member 7 [K14387]
  SLC44A3 (102254756): solute carrier family 44 member 3 [K15282]
  SLC44A5 (102252414): solute carrier family 44 member 5 [K15377]
  SLC44A2 (102253239): solute carrier family 44 member 2 [K15377]
  SLC44A4 (102255347): solute carrier family 44 member 4 [K15377]
  PLA2G4D (102241902): phospholipase A2 group IVD [K16342; EC 3.1.1.4]
  PLA2G4F (102242502): phospholipase A2 group IVF [K16342; EC 3.1.1.4]
  PLA2G4A (102259120): phospholipase A2 group IVA [K16342; EC 3.1.1.4]
  PLA2G4E (102260953): phospholipase A2 group IVE [K16342; EC 3.1.1.4]
  PDGFB (102239511): platelet derived growth factor subunit B [K17386]
  GPCPD1 (102244847): glycerophosphocholine phosphodiesterase 1 [K18695; EC 3.1.4.2]
  PRKCB (102243136): protein kinase C beta [K19662; EC 2.7.11.13]
  PRKCG (102249897): protein kinase C gamma [K19663; EC 2.7.11.13]
